FoF1-type ATP synthase in Neokomagataea tanensis AH13 NBRC 106556

Genome GCF_006542335.1 (Alphaproteobacteria); 9 of 12 orthologous groups present.

- AtpA, FoF1-type ATP synthase, alpha subunit (COG0056; EC 7.1.2.2): D5366_RS03095 (WP_141492251.1, 511 aa)
- AtpD, FoF1-type ATP synthase, beta subunit (COG0055; EC 7.1.2.2): D5366_RS03085 (WP_141492249.1, 487 aa)
- AtpG, FoF1-type ATP synthase, gamma subunit (COG0224; EC 7.1.2.2): D5366_RS03090 (WP_141492250.1, 296 aa)
- AtpH, FoF1-type ATP synthase, delta subunit (COG0712; EC 7.1.2.2): D5366_RS03100 (WP_240775312.1, 191 aa)
- AtpC, FoF1-type ATP synthase, epsilon subunit (COG0355; EC 7.1.2.2): D5366_RS03080 (WP_141492248.1, 133 aa)
- AtpB, FoF1-type ATP synthase, membrane subunit a (COG0356; EC 7.1.2.2): D5366_RS04015 (WP_141492393.1, 249 aa)
- AtpF, FoF1-type ATP synthase, membrane subunit b or b' (COG0711; EC 7.1.2.2): D5366_RS04025 (WP_141492394.1, 190 aa), D5366_RS04030 (WP_141493812.1, 166 aa)
- AtpE, FoF1-type ATP synthase, membrane subunit c/Archaeal/vacuolar-type H+-ATPase, subunit K (COG0636; EC 7.1.2.2): D5366_RS04020 (WP_068171963.1, 74 aa)
- AtpZ, FoF1-type ATP synthase AtpZ/Atp1/AtpQ subunit, putative Ca2+/Mg2+ transporter (COG5336; EC 7.1.2.2): D5366_RS04010 (WP_141492392.1, 124 aa)
Not found in this genome: AtpI (COG3312), Atp1 (COG5756), AtpR (COG5757)
